Membrane Lipid Metabolism in Limnoraphis robusta CS 951
Subsystem of EMBL GEMs Limnoraphis robusta CS 951, a genome-scale metabolic model of Limnoraphis robusta CS 951. It holds 23 reactions and 8 genes.
The model file names no subsystems; reactions are grouped by the subsystem or pathway that their identifiers have in BiGG, VMH, KEGG or MetaCyc, so a group may be only a fragment of its pathway.

1. Acetyl-CoA C-acetyltransferase, EC 2.3.1.9
   2 Acetyl-CoA <=> Acetoacetyl-CoA + CoA  (cytosol)

2. Acetyl-CoA carboxylase, EC 6.4.1.2
   Acetyl-CoA + ATP + Bicarbonate => ADP + H+ + Malonyl-CoA + Phosphate  (cytosol)
   Genes: WP_046276684.1 and WP_046280616.1 and WP_046281532.1 and WP_046282125.1

3. Malonyl-CoA-ACP transacylase, EC 2.3.1.86
   Acyl carrier protein + Malonyl-CoA <=> CoA + Malonyl-[acyl-carrier protein]  (cytosol)
   Genes: WP_046277282.1

4. Beta-ketoacyl-ACP synthase, EC 2.3.1.86
   Acetyl-ACP + H+ + Malonyl-[acyl-carrier protein] => Acyl carrier protein + Acetoacetyl-ACP + CO2  (cytosol)
   Genes: WP_046277283.1

5. Acetyl-CoA ACP transacylase, EC 2.3.1.86
   Acyl carrier protein + Acetyl-CoA <=> Acetyl-ACP + CoA  (cytosol)
   Genes: WP_046280112.1

6. Beta-ketoacyl-ACP synthase (2), EC 2.3.1.180
   Acetyl-CoA + H+ + Malonyl-[acyl-carrier protein] => Acetoacetyl-ACP + CO2 + CoA  (cytosol)
   Genes: WP_046280112.1

7. Acyl-CoA dehydrogenase (hexadecanoyl-CoA), EC 1.3.99.3
   FAD + Palmitoyl-CoA (n-C16:0CoA) <=> FADH2 + Trans-Hexadec-2-enoyl-CoA  (cytosol)

8. 3-cis-2-trans-enoyl-CoA isomerase, EC 5.3.3.8
   Hexadecenoyl-CoA (n-C16:1CoA) <=> Trans-Hexadec-2-enoyl-CoA  (cytosol)
   Genes: WP_046279395.1

9. Acyl-CoA dehydrogenase (octadecanoyl-CoA)
   FAD + Stearoyl-CoA (n-C18:0CoA) <=> FADH2 + Trans-Octadec-2-enoyl-CoA  (cytosol)

10. 3-cis-2-trans-enoyl-CoA isomerase, EC 5.3.3.8
   Octadecenoyl-CoA (n-C18:1CoA) <=> Trans-Octadec-2-enoyl-CoA  (cytosol)
   Genes: WP_046279395.1

11. 3-cis-2-trans-enoyl-CoA isomerase, EC 5.3.3.8
   Tetradecenoyl-CoA (n-C14:1CoA) <=> Trans-Tetradec-2-enoyl-CoA  (cytosol)
   Genes: WP_046279395.1

12. 3-hydroxyacyl-CoA dehydratase (3-hydroxybutanoyl-CoA), EC 4.2.1.55
   (S)-3-Hydroxybutanoyl-CoA <=> Crotonoyl-CoA + H2O  (cytosol)

13. 3-hydroxyacyl-CoA dehydrogenase (acetoacetyl-CoA), EC 1.1.1.35
   (S)-3-Hydroxybutanoyl-CoA + NAD+ => Acetoacetyl-CoA + H+ + NADH  (cytosol)
   Genes: WP_046279395.1

14. 3-hydroxyacyl-CoA dehydrogenase (3-oxohexanoyl-CoA), EC 1.1.1.35
   3-Oxohexanoyl-CoA + H+ + NADH <=> (S)-3-Hydroxyhexanoyl-CoA + NAD+  (cytosol)

15. 3-hydroxyacyl-CoA dehydrogenase (3-oxohexanoyl-CoA), EC 1.1.1.35
   (S)-3-Hydroxyhexanoyl-CoA + NAD+ => 3-Oxohexanoyl-CoA + H+ + NADH  (cytosol)
   Genes: WP_046279395.1

16. 3-hydroxyacyl-CoA dehydrogenase (3-oxooctanoyl-CoA), EC 1.1.1.35
   3-Oxooctanoyl-CoA + H+ + NADH <=> (S)-3-Hydroxyoctanoyl-CoA + NAD+  (cytosol)

17. 3-hydroxyacyl-CoA dehydrogenase (3-oxooctanoyl-CoA), EC 1.1.1.35
   (S)-3-Hydroxyoctanoyl-CoA + NAD+ => 3-Oxooctanoyl-CoA + H+ + NADH  (cytosol)
   Genes: WP_046279395.1

18. 3-hydroxyacyl-CoA dehydrogenase (3-oxododecanoyl-CoA), EC 1.1.1.35
   3-Oxododecanoyl-CoA + H+ + NADH <=> (S)-3-Hydroxydodecanoyl-CoA + NAD+  (cytosol)

19. 3-hydroxyacyl-CoA dehydrogenase (3-oxododecanoyl-CoA), EC 1.1.1.35
   (S)-3-Hydroxydodecanoyl-CoA + NAD+ => 3-Oxododecanoyl-CoA + H+ + NADH  (cytosol)
   Genes: WP_046279395.1

20. 3-hydroxyacyl-CoA dehydrogenase (3-oxotetradecanoyl-CoA), EC 1.1.1.35
   3-Oxotetradecanoyl-CoA + H+ + NADH <=> (S)-3-Hydroxytetradecanoyl-CoA + NAD+  (cytosol)

21. 3-hydroxyacyl-CoA dehydrogenase (3-oxotetradecanoyl-CoA), EC 1.1.1.35
   (S)-3-Hydroxytetradecanoyl-CoA + NAD+ => 3-Oxotetradecanoyl-CoA + H+ + NADH  (cytosol)
   Genes: WP_046279395.1

22. 3-hydroxyacyl-CoA dehydrogenase (3-oxohexadecanoyl-CoA), EC 1.1.1.35
   3-Oxohexadecanoyl-CoA + H+ + NADH <=> (S)-3-Hydroxyhexadecanoyl-CoA + NAD+  (cytosol)

23. 3-hydroxyacyl-CoA dehydrogenase (3-oxohexadecanoyl-CoA), EC 1.1.1.35
   (S)-3-Hydroxyhexadecanoyl-CoA + NAD+ => 3-Oxohexadecanoyl-CoA + H+ + NADH  (cytosol)
   Genes: WP_046279395.1

Genes: WP_046276684.1, WP_046280616.1, WP_046281532.1, WP_046282125.1, WP_046280112.1, WP_046279395.1, WP_046277283.1, WP_046277282.1